Organism: Tremella mesenterica. Proteins placed by automatic annotation (unreviewed entries).

Sub-pathway: S-adenosyl-L-methionine from L-methionine
Step 1 of 1: methionine adenosyltransferase (EC 2.5.1.6). Genes: M231_03144 (A0A4Q1BPE2)
  L-methionine + ATP + H2O = S-adenosyl-L-methionine + phosphate + diphosphate [RHEA:21080]

Not placed at a step:
Other members. Genes: M231_02056 (A0A4Q1BRJ9)

Pathway: S-adenosyl-L-methionine biosynthesis (amino-acid biosynthesis) in Tremella mesenterica.
